Pathway: Phosphonate and phosphinate metabolism - Rhodococcus gordoniae
KEGG pathway rgor00440
Organism: Rhodococcus gordoniae (Prokaryotes > Bacteria > Actinomycetota > Rhodococcus)
Genes are placed on KEGG's reference pathway by orthology. The organism may not use every step.
Class: Metabolism > Metabolism of other amino acids

Natural products containing carbon-phosphorous bonds, so-called C-P compounds, are derivatives of phosphonate and phosphinate with substitution of alkyl group for hydrogen of phosphorus-hydrogen bonds. C-P compounds have been found in many organisms, but only protists and bacteria, mostly Actinobacteria, have biosynthetic capacity. A common reaction in the biosynthetic pathway is C-P bond forming reaction from phosphoenolpyruvate (PEP) to phosphonopyruvate (PnPy) catalyzed by PEP phosphomutase. 2-Aminoethylphosphonate (AEP) is the most abundant C-P compound in the natural world. AEP derivatives include phosphonoprotein, phosphonoglycan, and phosphonolipid. Other known C-P compounds are bioactive substances used in medicine (antibiotics) and agriculture (herbicide) such as fosfomycin, FR-33289, rhizocticin, and bialaphos.

## Reactions
- N-Monomethyl-2-aminoethylphosphonate => Phosphonoacetaldehyde. N-Monomethyl-2-aminoethylphosphonate + Oxygen + H2O <=> Phosphonoacetaldehyde + Methylamine + Hydrogen peroxide (R13384, EC 1.5.3.27). Catalysed by 2-(methylaminoethyl)phosphonate oxidase: NMQ04_01675.
- 2-Aminoethylphosphonate => Phosphonoacetaldehyde. 2-Aminoethylphosphonate + Oxygen + H2O <=> Phosphonoacetaldehyde + Ammonia + Hydrogen peroxide (R13389, EC 1.5.3.27). Catalysed by 2-(methylaminoethyl)phosphonate oxidase: NMQ04_01675.

## Compounds on the reference map, across all species
Pyruvate; Acetate; Glycine; Formate; Phosphoenolpyruvate; Acetaldehyde; D-Ribose 5-phosphate; D-Ribose 1,5-bisphosphate; Methane; 3-Phosphonopyruvate; Phosphonoacetaldehyde; 2-Aminoethylphosphonate; L-Phosphinothricin; 2-Amino-3-phosphonopropanoate; CMP-2-aminoethylphosphonate; CMP-N-trimethyl-2-aminoethylphosphonate; Diacylglyceryl-2-aminoethylphosphonate; Diacylglyceryl-N-trimethyl-2-aminoethylphosphonate; Lipophosphonoglycan; (2-Amino-1-hydroxyethyl)phosphonate; N-Monomethyl-2-aminoethylphosphonate; N-Dimethyl-2-aminoethylphosphonate; Ceramide 2-aminoethylphosphonate; Phosphonoacetate; Ciliatocholate; 1-Carboxyvinyl carboxyphosphonate; 3-(Hydrohydroxyphosphoryl)pyruvate; 2-Hydroxyethylphosphonate; Hydroxymethylphosphonate; Phosphonoformate; Bialaphos; N-Trimethyl-2-aminoethylphosphonate; Rhizocticin B; 2-Oxo-4-phosphonobutanoate; FR 900098; Formylphosphonate; Rhizocticin A; Phosphonoformyl-CMP; 2-Phosphinomethylmalate; Deamino-alpha-keto-demethylphosphinothricin; N-Acetyldemethylphosphinothricin; N-Acetyldemethylphosphinothricin tripeptide; N-Acetylbialaphos; N-Acetylphosphinothricin; Rhizocticin C; Rhizocticin D; Demethylphosphinothricin; Methylphosphonate; alpha-D-Ribose 1-methylphosphonate 5-triphosphate; alpha-D-Ribose 1-methylphosphonate 5-phosphate; alpha-D-Ribose 1,2-cyclic phosphate 5-phosphate; D-Ribose 2,5-bisphosphate; 3-Phosphinomethylmalate; 2-Acetamidoethylphosphonate; N-Ethylacetamide; (R)-2-(Phosphonomethyl)malate; (1R)-(2-Amino-1-hydroxyethyl)phosphonate

## Related pathways
- Glycolysis / Gluconeogenesis; Pentose phosphate pathway; Glycine, serine and threonine metabolism
